Biotin biosynthesis in Pseudomonas taeanensis MS-3

Class: Cofactor biosynthesis. Proteins placed by automatic annotation (unreviewed entries).

Sub-pathway: 7,8-diaminononanoate from 8-amino-7-oxononanoate (SAM route)
Step 1 of 1: adenosylmethionine--8-amino-7-oxononanoate transaminase (EC 2.6.1.62). Genes: bioA (TMS3_0101215, A0A0A1YPI8)
  (8S)-8-amino-7-oxononanoate + S-adenosyl-L-methionine = S-adenosyl-4-methylsulfanyl-2-oxobutanoate + (7R,8S)-7,8-diammoniononanoate [RHEA:16861]

Sub-pathway: biotin from 7,8-diaminononanoate
Step 1 of 2: dethiobiotin synthase (EC 6.3.3.3). Genes: bioD (TMS3_0100425, A0A0A1YNC8)
  (7R,8S)-7,8-diammoniononanoate + CO2 + ATP = (4R,5S)-dethiobiotin + ADP + phosphate + 3 H(+) [RHEA:15805]
Step 2 of 2: biotin synthase (EC 2.8.1.6). Genes: bioB (TMS3_0100445, A0A0A1YKL2)
  (4R,5S)-dethiobiotin + (sulfur carrier)-SH + 2 reduced [2Fe-2S]-[ferredoxin] + 2 S-adenosyl-L-methionine = (sulfur carrier)-H + biotin + 2 5'-deoxyadenosine + 2 L-methionine + 2 oxidized [2Fe-2S]-[ferredoxin] [RHEA:22060]

Not placed at a step:
Member: malonyl-[acyl-carrier protein] O-methyltransferase (EC 2.1.1.197). Genes: bioC (TMS3_0100430, A0A0A1YP85)
  malonyl-[ACP] + S-adenosyl-L-methionine = malonyl-[ACP] methyl ester + S-adenosyl-L-homocysteine [RHEA:17105]
Member: 8-amino-7-oxononanoate synthase (EC 2.3.1.47). Genes: bioF (TMS3_0100440, A0A0A1YN00)
  6-carboxyhexanoyl-[ACP] + L-alanine + H(+) = (8S)-8-amino-7-oxononanoate + holo-[ACP] + CO2 [RHEA:42288]
